L-kynurenine degradation in Flagellimonas oceani

Class: Amino-acid degradation. Proteins placed by automatic annotation (unreviewed entries).

Sub-pathway: L-alanine and anthranilate from L-kynurenine
Step 1 of 1: kynureninase (EC 3.7.1.3). Genes: kynU (GVT53_01275, A0A6G7J913)
  L-kynurenine + H2O = anthranilate + L-alanine + H(+) [RHEA:16813]
  3-hydroxy-L-kynurenine + H2O = 3-hydroxyanthranilate + L-alanine + H(+) [RHEA:25143]
